MapMan bin: Protein modification > phosphorylation > TKL protein kinase superfamily > LRR-X protein kinase families
Species: Digitaria exilis
Database: MapMan bin assignment (PLAZA 5.0)
Identifier: 18.4.1.10
Parent bin: Protein modification > phosphorylation > TKL protein kinase superfamily
Child terms with annotated genes: Protein modification > phosphorylation > TKL protein kinase superfamily > LRR-X protein kinase families > protein kinase (LRR-Xa) (2); Protein modification > phosphorylation > TKL protein kinase superfamily > LRR-X protein kinase families > protein kinase (LRR-Xb) (11); Protein modification > phosphorylation > TKL protein kinase superfamily > LRR-X protein kinase families > protein kinase (LRR-Xc) (2)

Protein modification > phosphorylation > TKL protein kinase superfamily > LRR-X protein kinase families > protein kinase (LRR-Xa) (2):
- Dexi3B01G0024520
- Dexi3B01G0036520

Protein modification > phosphorylation > TKL protein kinase superfamily > LRR-X protein kinase families > protein kinase (LRR-Xb) (11):
- Dexi2A01G0000480
- Dexi4A01G0021890
- Dexi6B01G0009440
- Dexi4B01G0021130
- Dexi1A01G0004390
- Dexi8B01G0003700
- Dexi2B01G0030990
- Dexi4B01G0021150
- Dexi4A01G0021880
- Dexi2A01G0032140
- Dexi2B01G0000490

Protein modification > phosphorylation > TKL protein kinase superfamily > LRR-X protein kinase families > protein kinase (LRR-Xc) (2):
Dexi2A01G0006950 Dexi2B01G0006440
